Sec pathway in Shewanella oneidensis MR-1

Genome GCF_000146165.2 (Gammaproteobacteria); 8 of 9 orthologous groups present.

- SecA, Preprotein translocase subunit SecA (COG0653): SO_RS19520 (WP_011073892.1, 908 aa)
- SecB, Preprotein translocase subunit SecB (COG1952): SO_RS00270 (WP_011070466.1, 157 aa)
- SecE, Preprotein translocase subunit SecE (COG0690): SO_RS01035 (WP_011070605.1, 123 aa)
- SecG, Protein translocase subunit SecG (COG1314): SO_RS05585 (WP_011071431.1, 111 aa)
- SecY, Preprotein translocase subunit SecY (COG0201): SO_RS01200 (WP_011070629.1, 446 aa)
- Srp, Signal recognition particle GTPase Srp/Ffh (COG0541): SO_RS06295 (WP_011071565.1, 457 aa)
- FtsY, Signal recognition particle GTPase FtsY (COG0552): SO_RS21305 (WP_011074184.1, 510 aa)
- YidC, Membrane protein insertase Oxa1/YidC/SpoIIIJ (COG0706): SO_RS00020 (WP_011070420.1, 541 aa)
Not found in this genome: Oxa1 (COG1422)
